Clusters of the STRING functional association network
Organism: Oryza meridionalis
Each line gives the genes, then the name.

A0A0E0BYN2, A0A0E0BYU6, A0A0E0C3Y1, A0A0E0C646, A0A0E0C9N4, A0A0E0CA91, A0A0E0CCA8, A0A0E0CF58, A0A0E0CFX1, A0A0E0CGM9, A0A0E0CH41, A0A0E0CNY2, A0A0E0CP29, A0A0E0CQY3, A0A0E0CTB9, A0A0E0CTS1, A0A0E0CUD1, A0A0E0CZ52, A0A0E0CZR9, A0A0E0D028, A0A0E0D4Q0, A0A0E0D5J3, A0A0E0D6K7, A0A0E0D9R6, A0A0E0DDC6, A0A0E0DJK4, A0A0E0DNJ1, A0A0E0DTD6, A0A0E0DU58, A0A0E0DVT1, A0A0E0E8B6, A0A0E0E8P3, A0A0E0EGD8, A0A0E0EH42, A0A0E0EH43, A0A0E0EL35, A0A0E0EMG9, A0A0E0ERG4, A0A0E0ES93, A0A0E0ESK9, A0A0E0F149, A0A0E0F1P8, A0A0E0F1Q3, A0A0E0F1R0, A0A0E0F1R1, A0A0E0F2V2, A0A0E0FBN0, A0A0E0FBU3 -> Mixed, incl. MTOR signalling, and Phagophore assembly site
A0A0E0BYN2, A0A0E0C646, A0A0E0C9N4, A0A0E0CF58, A0A0E0CGM9, A0A0E0CH41, A0A0E0CP29, A0A0E0CQY3, A0A0E0CTB9, A0A0E0CUD1, A0A0E0D028, A0A0E0D4Q0, A0A0E0D6K7, A0A0E0DJK4, A0A0E0DNJ1, A0A0E0DVT1, A0A0E0E8B6, A0A0E0EH42, A0A0E0EH43, A0A0E0ESK9, A0A0E0F149, A0A0E0F1P8, A0A0E0F1Q3, A0A0E0F1R0, A0A0E0F1R1, A0A0E0F2V2, A0A0E0FBN0, A0A0E0FBU3 -> Mixed, incl. Autophagy - other, and Sugar-tranasporters, 12 TM
A0A0E0CV56, A0A0E0CZH8, A0A0E0D9M4, A0A0E0DXK0, A0A0E0E387 -> Mixed, incl. Thiaminase-2/PQQC, and Procambium histogenesis
A0A0E0BYN2, A0A0E0C646, A0A0E0CGM9, A0A0E0CH41, A0A0E0CP29, A0A0E0CUD1, A0A0E0D028, A0A0E0D6K7, A0A0E0DJK4, A0A0E0DNJ1, A0A0E0E8B6, A0A0E0EH43, A0A0E0ESK9, A0A0E0F149, A0A0E0F1P8, A0A0E0F1Q3, A0A0E0F1R0, A0A0E0F1R1, A0A0E0F2V2, A0A0E0FBN0, A0A0E0FBU3 -> TOR complex, and Phagophore assembly site
A0A0E0BYN2, A0A0E0C646, A0A0E0CGM9, A0A0E0CP29, A0A0E0CUD1, A0A0E0D028, A0A0E0DNJ1, A0A0E0E8B6, A0A0E0EH43, A0A0E0ESK9, A0A0E0F1Q3, A0A0E0F1R0, A0A0E0F1R1, A0A0E0F2V2, A0A0E0FBN0, A0A0E0FBU3 -> TOR complex, and Phagophore assembly site
A0A0E0BYN2, A0A0E0C646, A0A0E0CGM9, A0A0E0CP29, A0A0E0CUD1, A0A0E0DNJ1, A0A0E0E8B6, A0A0E0F1Q3, A0A0E0F2V2, A0A0E0FBN0, A0A0E0FBU3 -> Phagophore assembly site, and Regulatory associated protein of TOR
A0A0E0C646, A0A0E0CGM9, A0A0E0CUD1, A0A0E0E8B6, A0A0E0F2V2, A0A0E0FBN0 -> Selective autophagy, and Atg6/Beclin
A0A0E0BYN2, A0A0E0CP29, A0A0E0DNJ1, A0A0E0F1Q3, A0A0E0FBU3 -> Regulatory associated protein of TOR, and Autophagy-related protein 13
A0A0E0D028, A0A0E0EH43, A0A0E0ESK9, A0A0E0F1R0, A0A0E0F1R1 -> mTORC1-mediated signalling, and Sugar-tranasporters, 12 TM
A0A0E0BYU6, A0A0E0C3Y1, A0A0E0CA91, A0A0E0CCA8, A0A0E0CFX1, A0A0E0CNY2, A0A0E0CTS1, A0A0E0CZ52, A0A0E0CZR9, A0A0E0D5J3, A0A0E0D9R6, A0A0E0DDC6, A0A0E0DTD6, A0A0E0DU58, A0A0E0E8P3, A0A0E0EGD8, A0A0E0EL35, A0A0E0EMG9, A0A0E0ERG4, A0A0E0ES93 -> Mixed, incl. AMP-activated protein kinase, glycogen-binding domain, and Kinase associated domain 1
A0A0E0CCA8, A0A0E0CFX1, A0A0E0CNY2, A0A0E0CZ52, A0A0E0CZR9, A0A0E0D5J3, A0A0E0D9R6, A0A0E0DDC6, A0A0E0DTD6, A0A0E0DU58, A0A0E0EGD8, A0A0E0ERG4, A0A0E0ES93 -> Mixed, incl. ASC domain superfamily, and Nucleotide-activated protein kinase complex
A0A0E0CCA8, A0A0E0CNY2, A0A0E0CZ52, A0A0E0D5J3, A0A0E0EGD8, A0A0E0ERG4 -> Mixed, incl. ASC domain superfamily, and UBA/TS-N domain
A0A0E0BYU6, A0A0E0CA91, A0A0E0CTS1, A0A0E0E8P3, A0A0E0EL35 -> Laforin-like, dual specificity phosphatase domain, and Transcription regulator Fhl1/FHA1
A0A0E0C302, A0A0E0CDW7, A0A0E0CNQ2, A0A0E0D7J2, A0A0E0DF10, A0A0E0DFF4, A0A0E0DJZ3, A0A0E0DZB6, A0A0E0E0U2, A0A0E0E8J9, A0A0E0EEE5, A0A0E0EHT9, A0A0E0EHU0, A0A0E0EIJ7, A0A0E0EJ09, A0A0E0EL09 -> Mixed, incl. cGMP metabolic process, and Somatic embryogenesis
A0A0E0CDW7, A0A0E0CNQ2, A0A0E0D7J2, A0A0E0DF10, A0A0E0DFF4, A0A0E0DJZ3, A0A0E0DZB6, A0A0E0EEE5, A0A0E0EHT9, A0A0E0EIJ7 -> Mixed, incl. cGMP metabolic process, and Somatic embryogenesis
A0A0E0C3X7, A0A0E0C474, A0A0E0DIU3, A0A0E0DPE7, A0A0E0ECN1, A0A0E0ER98 -> Transmembrane amino acid transporter protein, and Divergent subfamily of APPLE domains
A0A0E0CDW7, A0A0E0DF10, A0A0E0DJZ3, A0A0E0EHT9, A0A0E0EIJ7 -> cGMP metabolic process, and Somatic embryogenesis
A0A0E0CDP7, A0A0E0CSD2, A0A0E0DBC9, A0A0E0DE64, A0A0E0DQQ8 -> Transmembrane amino acid transporter protein, and Proline-rich receptor-like protein kinase PERK1-13-like
A0A0E0BW35, A0A0E0C273, A0A0E0CB26, A0A0E0DV07, A0A0E0E217, A0A0E0FE68 -> Mixed, incl. SPARK domain, and AGC-kinase, C-terminal
A0A0E0BZ28, A0A0E0CAW3, A0A0E0CB62, A0A0E0CCB9, A0A0E0CUD9, A0A0E0D838, A0A0E0DE56, A0A0E0DLE6, A0A0E0DX84, A0A0E0E6U8, A0A0E0EGV4, A0A0E0ELR5, A0A0E0EXY4 -> Mixed, incl. Phosphatidylethanolamine binding, and MADS MEF2-like
A0A0E0BZ28, A0A0E0CCB9, A0A0E0D838, A0A0E0DX84, A0A0E0E6U8, A0A0E0ELR5, A0A0E0EXY4 -> Mixed, incl. Phosphatidylethanolamine binding, and 14-3-3 homologues
A0A0E0CB89, A0A0E0CH55, A0A0E0CI64, A0A0E0E975, A0A0E0EDG4, A0A0E0FEF6 -> Mixed, incl. STAR protein, homodimerisation region, and MEKHLA domain
A0A0E0BY76, A0A0E0CPS1, A0A0E0CVI2, A0A0E0CX13, A0A0E0D2G0, A0A0E0D809, A0A0E0DAK7, A0A0E0DG72, A0A0E0DLB6, A0A0E0DPQ0, A0A0E0DQD1, A0A0E0DXF1, A0A0E0DZ27, A0A0E0E2R7, A0A0E0EDQ1, A0A0E0EKK8 -> Mixed, incl. Peptidase M28, and Peptidase S33
A0A0E0CPS1, A0A0E0CX13, A0A0E0D809, A0A0E0DAK7, A0A0E0DG72, A0A0E0DLB6, A0A0E0DQD1, A0A0E0DZ27, A0A0E0E2R7, A0A0E0EDQ1, A0A0E0EKK8 -> Mixed, incl. Peptidase M28, and FAM91 N-terminus
A0A0E0CPS1, A0A0E0D809, A0A0E0DLB6, A0A0E0DZ27, A0A0E0EKK8 -> Metallocarboxypeptidase activity, and SPXM, SPX domain
A0A0E0CEF7, A0A0E0CIQ4, A0A0E0CMS0, A0A0E0DZH9, A0A0E0EG47, A0A0E0EKB3 -> Mixed, incl. E3 ubiquitin-protein ligase UBR7, and Protein MAINTENANCE OF MERISTEMS-like
A0A0E0C2W9, A0A0E0CT27, A0A0E0DCE4, A0A0E0DEA8, A0A0E0DIY9, A0A0E0DV46, A0A0E0E463, A0A0E0F2M0, A0A0E0F3T9, A0A0E0F9K3 -> Mixed, incl. ABC1 atypical kinase-like domain, and Regulation of protein targeting
A0A0E0C2W9, A0A0E0DIY9, A0A0E0DV46, A0A0E0E463, A0A0E0F2M0 -> Regulation of protein targeting, and Tyrosine-protein kinase, active site
A0A0E0C302, A0A0E0E0U2, A0A0E0E8J9, A0A0E0EHU0, A0A0E0EJ09, A0A0E0EL09 -> Mixed, incl. Malectin domain, and Rejection of pollen from other species
A0A0E0BXU0, A0A0E0C041, A0A0E0C059, A0A0E0C2H3, A0A0E0C2Y3, A0A0E0C3E0, A0A0E0C3E7, A0A0E0C4V2, A0A0E0C5S1, A0A0E0C8P2, A0A0E0CA11, A0A0E0CBG2, A0A0E0CEY2, A0A0E0CHV0, A0A0E0CRL0, A0A0E0CX99, A0A0E0CZC1, A0A0E0DAF0, A0A0E0DF20, A0A0E0DIZ5, A0A0E0DJ01, A0A0E0DUC0, A0A0E0DWR9, A0A0E0DWT8, A0A0E0DZ51, A0A0E0DZZ2, A0A0E0E2P4, A0A0E0E383, A0A0E0E904, A0A0E0E907, A0A0E0EE56, A0A0E0EG46, A0A0E0EJY1, A0A0E0EWW8, A0A0E0EYM0, A0A0E0F2Z3, A0A0E0F4B6, A0A0E0F4B7, A0A0E0F4S7, A0A0E0F4W7, A0A0E0F6T5, A0A0E0F8B7, A0A0E0F8N0, A0A0E0F8T0, A0A0E0FD75, A0A0E0FDA9 -> Pectin lyase fold
A0A0E0BXU0, A0A0E0C041, A0A0E0C059, A0A0E0C2H3, A0A0E0C3E0, A0A0E0C4V2, A0A0E0C5S1, A0A0E0C8P2, A0A0E0CA11, A0A0E0CBG2, A0A0E0CHV0, A0A0E0CX99, A0A0E0CZC1, A0A0E0DAF0, A0A0E0DF20, A0A0E0DWR9, A0A0E0DWT8, A0A0E0DZ51, A0A0E0DZZ2, A0A0E0E383, A0A0E0E904, A0A0E0EE56, A0A0E0EG46, A0A0E0EJY1, A0A0E0EWW8, A0A0E0EYM0, A0A0E0F2Z3, A0A0E0F4B6, A0A0E0F4B7, A0A0E0F6T5, A0A0E0F8B7, A0A0E0F8N0, A0A0E0FD75, A0A0E0FDA9 -> Pectin lyase fold
A0A0E0BXU0, A0A0E0C059, A0A0E0C2H3, A0A0E0C3E0, A0A0E0C4V2, A0A0E0C5S1, A0A0E0C8P2, A0A0E0CA11, A0A0E0CBG2, A0A0E0CHV0, A0A0E0CX99, A0A0E0CZC1, A0A0E0DAF0, A0A0E0DWR9, A0A0E0DWT8, A0A0E0DZ51, A0A0E0DZZ2, A0A0E0E904, A0A0E0EE56, A0A0E0EG46, A0A0E0EJY1, A0A0E0EWW8, A0A0E0EYM0, A0A0E0F2Z3, A0A0E0F4B6, A0A0E0F4B7, A0A0E0F6T5, A0A0E0F8B7, A0A0E0FD75 -> Pectin catabolic process, and Parallel beta-helix repeats
A0A0E0BXU0, A0A0E0C059, A0A0E0C2H3, A0A0E0C3E0, A0A0E0C4V2, A0A0E0C5S1, A0A0E0C8P2, A0A0E0CA11, A0A0E0CBG2, A0A0E0CHV0, A0A0E0CX99, A0A0E0CZC1, A0A0E0DAF0, A0A0E0DWR9, A0A0E0DZ51, A0A0E0DZZ2, A0A0E0EE56, A0A0E0EJY1, A0A0E0EYM0, A0A0E0F2Z3, A0A0E0F4B6, A0A0E0F4B7, A0A0E0FD75 -> Pectin catabolic process, and Parallel beta-helix repeats
A0A0E0BXU0, A0A0E0C2H3, A0A0E0C3E0, A0A0E0C4V2, A0A0E0C5S1, A0A0E0CA11, A0A0E0DAF0, A0A0E0DZ51, A0A0E0DZZ2, A0A0E0EYM0, A0A0E0F2Z3, A0A0E0F4B6, A0A0E0F4B7, A0A0E0FD75 -> AmbAllergen, and Pectinesterase, Asp active site
A0A0E0BXU0, A0A0E0C5S1, A0A0E0CA11, A0A0E0DAF0, A0A0E0DZ51, A0A0E0F4B7 -> Mixed, incl. Pectate lyase activity, and Reproduction
A0A0E0C2H3, A0A0E0C3E0, A0A0E0C4V2, A0A0E0EYM0, A0A0E0F2Z3, A0A0E0F4B6 -> Pectinesterase, Tyr active site, and AmbAllergen
A0A0E0C059, A0A0E0CHV0, A0A0E0CX99, A0A0E0CZC1, A0A0E0DWR9, A0A0E0EE56 -> Mixed, incl. Pectate lyase, N terminus, and Pectinesterase, Tyr active site
A0A0E0C2Y3, A0A0E0C3E7, A0A0E0CEY2, A0A0E0CRL0, A0A0E0DIZ5, A0A0E0DUC0, A0A0E0E2P4, A0A0E0E907, A0A0E0F4S7, A0A0E0F4W7, A0A0E0F8T0 -> Beta-D-xylosidase, and Glycoside hydrolase, family 28
A0A0E0C2Y3, A0A0E0DIZ5, A0A0E0DUC0, A0A0E0E2P4, A0A0E0E907, A0A0E0F8T0 -> Beta-D-xylosidase, and Glycoside hydrolase, family 28
A0A0E0C9I1, A0A0E0CYI0, A0A0E0DID6, A0A0E0E6S3, A0A0E0EWX8, A0A0E0F3L8 -> Mixed, incl. Malectin domain, and Leucine rich repeat 4
